Pathway: Valine, leucine and isoleucine degradation - Kothea flammea SH139
KEGG pathway kfm00280
Organism: Kothea flammea SH139
Derived from the reference map by orthology, which does not show that the pathway is active here.
Only part of this genome's gene assignments is listed here.
Class: Metabolism > Amino acid metabolism

Reactions:
  Enzyme N6-(dihydrolipoyl)lysine => Enzyme N6-(lipoyl)lysine. Enzyme N6-(dihydrolipoyl)lysine + NAD+ <=> Enzyme N6-(lipoyl)lysine + NADH + H+ (R07618, EC 1.8.1.4). Catalysed by dihydrolipoyl dehydrogenase: lpdA (SH139x_002904).
